Organism: Saccharum spontaneum
Source: MapMan bin assignment (PLAZA 5.0)

Genes assigned to this bin (14):
Sspon.01G0039160-2P, Sspon.03G0007230-1A, Sspon.07G0003550-1A, Sspon.03G0007230-2P, Sspon.03G0007230-3D, Sspon.01G0039160-1P, Sspon.03G0007230-3P, Sspon.07G0003540-1A, Sspon.03G0007230-1P, Sspon.01G0039160-3D, Sspon.01G0039160-2C, Sspon.07G0003570-1A, Sspon.03G0007230-2B, Sspon.07G0003540-1P

MapMan bin: Multi-process regulation > SnRK1-kinase regulatory system > SnRK1 protein kinase complex > catalytic subunit alpha
Identifier: 27.3.1.1
Parent bin: Multi-process regulation > SnRK1-kinase regulatory system > SnRK1 protein kinase complex
